Pathway: DNA replication - Entomoplasma freundtii
KEGG pathway efr03030
Organism: Entomoplasma freundtii (Prokaryotes > Bacteria > Mycoplasmatota > Entomoplasma)
Genes are placed on KEGG's reference pathway by orthology. The organism may not use every step.
Class: Genetic Information Processing > Replication and repair

A complex network of interacting proteins and enzymes is required for DNA replication. Generally, DNA replication follows a multistep enzymatic pathway. At the DNA replication fork, a DNA helicase (DnaB or MCM complex) precedes the DNA synthetic machinery and unwinds the duplex parental DNA in cooperation with the SSB or RPA. On the leading strand, replication occurs continuously in a 5 to 3 direction, whereas on the lagging strand, DNA replication occurs discontinuously by synthesis and joining of short Okazaki fragments. In prokaryotes, the leading strand replication apparatus consists of a DNA polymerase (pol III core), a sliding clamp (beta), and a clamp loader (gamma delta complex). The DNA primase (DnaG) is needed to form RNA primers. Normally, during replication of the lagging-strand DNA template, an RNA primer is removed either by an RNase H or by the 5 to 3 exonuclease activity of DNA pol I, and the DNA ligase joins the Okazaki fragments. In eukaryotes, three DNA polymerases (alpha, delta, and epsilon) have been identified. DNA primase forms a permanent complex with DNA polymerase alpha. PCNA and RFC function as a clamp and a clamp loader. FEN 1 and RNase H1 remove the RNA from the Okazaki fragments and DNA ligase I joins the DNA.

Genes
dnaQ (EFREU_v1c01640): DNA polymerase III subunit epsilon [K02342; EC 2.7.7.7]
dnaE (EFREU_v1c04250): DNA polymerase III subunit alpha [K02337; EC 2.7.7.7]
polC (EFREU_v1c04740): DNA polymerase III subunit alpha [K03763; EC 2.7.7.7]
dnaX (EFREU_v1c07020): DNA polymerase III subunits gamma and tau [K02343; EC 2.7.7.7]
holB (EFREU_v1c06990): DNA polymerase III subunit delta' [K02341; EC 2.7.7.7]
holA (EFREU_v1c03350): DNA polymerase III subunit delta [K02340; EC 2.7.7.7]
dnaN (EFREU_v1c00020): DNA polymerase III subunit beta [K02338; EC 2.7.7.7]
dnaC (EFREU_v1c06840): replicative DNA helicase [K02314; EC 5.6.2.3]
dnaG (EFREU_v1c03570): DNA primase [K02316; EC 2.7.7.101]
ssb (EFREU_v1c03900): single-strand DNA-binding protein [K03111]
ssb (EFREU_v1c06870): single-strand DNA-binding protein [K03111]
rnhB (EFREU_v1c03910): ribonuclease HII [K03470; EC 3.1.26.4]
polA (EFREU_v1c04260): DNA polymerase I [K02335; EC 2.7.7.7]
ligA (EFREU_v1c06060): NAD-dependent DNA ligase [K01972; EC 6.5.1.2]
